Lachancea_thermotolerans (Yeast-Species-GEMs, models): Biosynthesis of antibiotics (part 2 of 2)
Organism: Lachancea thermotolerans
274 reactions and 209 genes.

- acetate + ATP + CoA → acetyl-CoA + AMP + diphosphate in the mitochondrion. acetyl-CoA synthetase (EC 6.2.1.1), encoded by ACS1 [C5DMS2_LACTC].
- 2 acetyl-CoA ⇌ acetoacetyl-CoA + CoA in the mitochondrion. acetyl-CoA C-acetyltransferase (EC 2.3.1.9), encoded by ERG10 [C5DIB4_LACTC].
- acetoacetyl-CoA + acetyl-CoA + H2O → 3-hydroxy-3-methylglutaryl-CoA + CoA + H+ in the mitochondrion. hydroxymethylglutaryl CoA synthase (EC 2.3.3.10), encoded by ERG13 [C5DIY6_LACTC].
- acetyl-CoA + H2O + oxaloacetate → citrate + CoA + H+ in the mitochondrion. citrate synthase (EC 2.3.3.1), encoded by CIT1 [C5E3E0_LACTC].
- citrate ⇌ cis-aconitate + H2O in the mitochondrion. citrate to cis-aconitate(3-) (EC 4.2.1.3), encoded by ACO1 [YLR304C].
- cis-aconitate + H2O ⇌ isocitrate in the mitochondrion. cis-aconitate(3-) to isocitrate (EC 4.2.1.3), encoded by ACO1 [YLR304C].
- isocitrate + NAD → 2-oxoglutarate + CO2 + NADH in the mitochondrion. isocitrate dehydrogenase (NAD+) (EC 1.1.1.41), encoded by IDH1 [C5DMM8_LACTC] and IDH2 [C5DJB4_LACTC].
- 2-oxoglutarate + H+ + lipoamide → CO2 + S(8)-succinyldihydrolipoamide in the mitochondrion. oxoglutarate dehydrogenase (lipoamide) (EC 1.2.4.2, 1.8.1.4, 2.3.1.61), encoded by KGD2 [C5DMW4_LACTC] and LPD1 [C5DBI9_LACTC] and KGD1 [C5DMI7_LACTC].
- CoA + S(8)-succinyldihydrolipoamide → dihydrolipoamide + succinyl-CoA in the mitochondrion. oxoglutarate dehydrogenase (dihydrolipoamide S-succinyltransferase) (EC 1.2.4.2, 1.8.1.4, 2.3.1.61), encoded by KGD2 [C5DMW4_LACTC] and LPD1 [C5DBI9_LACTC] and KGD1 [C5DMI7_LACTC].
- dihydrolipoamide + NAD → H+ + lipoamide + NADH in the mitochondrion. glycine-cleavage complex (lipoamide) (EC 1.2.4.2, 1.4.4.2, 1.8.1.4, 2.1.2.10, 2.3.1.61), encoded by (GCV3 [C5DFY8_LACTC] and GCV1 [C5DEC3_LACTC] and LPD1 [C5DBI9_LACTC] and GCV2 [C5E278_LACTC]) or (KGD2 [C5DMW4_LACTC] and LPD1 [C5DBI9_LACTC] and KGD1 [C5DMI7_LACTC]).
- H+ + L-glycine + lipoamide → CO2 + S(8)-aminomethyldihydrolipoamide in the mitochondrion. glycine-cleavage complex (lipoamide) (EC 1.4.4.2, 1.8.1.4, 2.1.2.10), encoded by GCV3 [C5DFY8_LACTC] and GCV1 [C5DEC3_LACTC] and LPD1 [C5DBI9_LACTC] and GCV2 [C5E278_LACTC].
- S(8)-aminomethyldihydrolipoamide + THF → 5,10-methylenetetrahydrofolate + ammonium + dihydrolipoamide in the mitochondrion. glycine-cleavage system (lipoamide) (EC 1.4.4.2, 1.8.1.4, 2.1.2.10), encoded by GCV3 [C5DFY8_LACTC] and GCV1 [C5DEC3_LACTC] and LPD1 [C5DBI9_LACTC] and GCV2 [C5E278_LACTC].
- L-serine + THF ⇌ 5,10-methylenetetrahydrofolate + H2O + L-glycine in the mitochondrion. glycine hydroxymethyltransferase (EC 2.1.2.1), encoded by SHM1 [C5DNN2_LACTC].
- L-glycine + NAD + THF → 5,10-methylenetetrahydrofolate + ammonium + CO2 + NADH in the mitochondrion. glycine cleavage system (EC 1.4.4.2, 1.8.1.4, 2.1.2.10), encoded by GCV3 [C5DFY8_LACTC] and GCV1 [C5DEC3_LACTC] and LPD1 [C5DBI9_LACTC] and GCV2 [C5E278_LACTC].
- H+ + L-glycine + lipoylprotein → CO2 + S(8)-aminomethyldihydrolipoylprotein in the mitochondrion. glycine-cleavage complex (lipoylprotein) (EC 1.4.4.2, 1.8.1.4, 2.1.2.10), encoded by GCV3 [C5DFY8_LACTC] and GCV1 [C5DEC3_LACTC] and LPD1 [C5DBI9_LACTC] and GCV2 [C5E278_LACTC].
- S(8)-aminomethyldihydrolipoylprotein + THF → 5,10-methylenetetrahydrofolate + ammonium + dihydrolipoylprotein in the mitochondrion. glycine-cleavage complex (lipoylprotein) (EC 1.4.4.2, 1.8.1.4, 2.1.2.10), encoded by GCV3 [C5DFY8_LACTC] and GCV1 [C5DEC3_LACTC] and LPD1 [C5DBI9_LACTC] and GCV2 [C5E278_LACTC].
- dihydrolipoylprotein + NAD → H+ + lipoylprotein + NADH in the mitochondrion. glycine-cleavage complex (lipoylprotein) (EC 1.4.4.2, 1.8.1.4, 2.1.2.10), encoded by GCV3 [C5DFY8_LACTC] and GCV1 [C5DEC3_LACTC] and LPD1 [C5DBI9_LACTC] and GCV2 [C5E278_LACTC].
- ADP + phosphate + succinyl-CoA → ATP + CoA + succinate in the mitochondrion. succinate-CoA ligase (ADP-forming) (EC 6.2.1.5), encoded by LSC2 [C5E1Z5_LACTC] and LSC1 [C5DLP8_LACTC].
- succinate + ubiquinone-6 ⇌ fumarate + ubiquinol-6 in the mitochondrion. succinate dehydrogenase (ubiquinone-6) (EC 1.3.5.1), encoded by (SDH4 [C5DL04_LACTC] and YJL045W and SDH3 [C5DGD0_LACTC] and SDH2 [C5DHN3_LACTC]) or (SDH4 [C5DL04_LACTC] and SDH3 [C5DGD0_LACTC] and SDH1 [C5DMB5_LACTC] and SDH2 [C5DHN3_LACTC]) or (SHH4 [YLR164W] and YJL045W and SDH3 [C5DGD0_LACTC] and SDH2 [C5DHN3_LACTC]).
- fumarate + H2O ⇌ (S)-malate in the mitochondrion. fumarase (EC 4.2.1.2), encoded by FUM1 [C5DER4_LACTC].
- (S)-malate + NAD ⇌ H+ + NADH + oxaloacetate in the mitochondrion. malate dehydrogenase (EC 1.1.1.37), encoded by MDH1 [C5DDI2_LACTC].
- 2-oxoglutarate + L-valine ⇌ 3-methyl-2-oxobutanoate + L-glutamate in the mitochondrion. valine transaminase, mitochondiral (EC 2.6.1.42), encoded by BAT1 [C5DFQ6_LACTC].
- L-glutamate + N(2)-acetyl-L-ornithine → N-acetyl-L-glutamate + ornithine in the mitochondrion. ornithine transacetylase (EC 2.3.1.1, 2.3.1.35), encoded by ARG7 [ARGJ_LACTC].
- 2-oxoglutarate + acetyl-CoA + H2O → CoA + H+ + homocitrate in the mitochondrion. homocitrate synthase (EC 2.3.3.14), encoded by LYS21 [C5E265_LACTC] or LYS20 [YDL182W].
- homocitrate ⇌ but-1-ene-1,2,4-tricarboxylic acid + H2O in the mitochondrion. 2-methylcitrate dehydratase (EC 4.2.1.36), encoded by LYS4 [C5DI88_LACTC].
- but-1-ene-1,2,4-tricarboxylic acid + H2O ⇌ homoisocitrate in the mitochondrion. homoacontinate hydratase (EC 4.2.1.36), encoded by ACO2 [C5DGA3_LACTC] or LYS4 [C5DI88_LACTC].
- homoisocitrate + NAD → 2-oxoadipic acid + CO2 + H+ + NADH in the mitochondrion. homoisocitrate dehydrogenase (EC 1.1.1.87), encoded by LYS12 [C5DMN7_LACTC].
- isocitrate + NADP(+) → 2-oxoglutarate + CO2 + NADPH in the mitochondrion. isocitrate dehydrogenase (EC 1.1.1.42), encoded by IDP1 [C5E3B7_LACTC].
- H2O + indol-3-ylacetaldehyde + NADP(+) → 2 H+ + indole-3-acetate + NADPH in the mitochondrion. aldehyde dehydrogenase (indole-3-acetaldehyde, NADP) (EC 1.2.1.5), encoded by ALD5 [C5DFX3_LACTC] or ALD4 [YOR374W].
- adenosine 3',5'-bismonophosphate + H2O → AMP + phosphate in the cytoplasm. 3',5'-bisphosphate nucleotidase (EC 3.1.3.7), encoded by MET22 [C5DEF8_LACTC].
- H+ + 2 pyruvate → 2-acetyllactic acid + CO2 in the mitochondrion. acetolactate synthase (EC 2.2.1.6), encoded by (ILV6 [C5E3D1_LACTC] and ILV2 [C5DGD9_LACTC]) or ILV2 [C5DGD9_LACTC].
- 2-acetyllactic acid + H+ + NADPH → (R)-2,3-dihydroxy-3-methylbutanoate + NADP(+) in the mitochondrion. acetohydroxy acid isomeroreductase (EC 1.1.1.86), encoded by ILV5 [C5DNI3_LACTC].
- (R)-2,3-dihydroxy-3-methylbutanoate → 3-methyl-2-oxobutanoate + H2O in the mitochondrion. dihydroxy-acid dehydratase (2,3-dihydroxy-3-methylbutanoate) (EC 4.2.1.9), encoded by ILV3 [C5DCB1_LACTC].
- 3-oxooctadecanoyl-CoA + CoA → acetyl-CoA + palmitoyl-CoA in the peroxisome. acetyl-CoA C-acyltransferase (palmitoyl-CoA) (EC 2.3.1.16), encoded by POT1 [C5DH19_LACTC].
- acetyl-CoA + H2O + oxaloacetate → citrate + CoA + H+ in the peroxisome. citrate synthase, peroxisomal (EC 2.3.3.16), encoded by CIT2 [YCR005C].
- 3-oxohexacosanoyl-CoA + CoA → acetyl-CoA + tetracosanoyl-CoA in the peroxisome. acetyl-CoA C-acyltransferase (tetracosanoyl-CoA) (EC 2.3.1.16), encoded by POT1 [C5DH19_LACTC].
- 3-oxopalmitoyl-CoA + CoA → acetyl-CoA + myristoyl-CoA in the peroxisome. acetyl-CoA C-acyltransferase (myristoyl-CoA) (EC 2.3.1.16), encoded by POT1 [C5DH19_LACTC].
- 3-oxotetradecanoyl-CoA + CoA → acetyl-CoA + lauroyl-CoA in the peroxisome. acetyl-CoA C-acyltransferase (lauroyl-CoA) (EC 2.3.1.16), encoded by POT1 [C5DH19_LACTC].
- 3-oxodecanoyl-CoA + CoA → acetyl-CoA + octanoyl-CoA in the peroxisome. acetyl-CoA C-acyltransferase (octanoyl-CoA) (EC 2.3.1.16), encoded by POT1 [C5DH19_LACTC].
- 3-oxolauroyl-CoA + CoA → acetyl-CoA + decanoyl-CoA in the peroxisome. acetyl-CoA C-acyltransferase (decanoyl-CoA) (EC 2.3.1.16), encoded by POT1 [C5DH19_LACTC].
- acetate + ATP + CoA → acetyl-CoA + AMP + diphosphate in the nucleus. acetyl-CoA synthetase nuclear (EC 6.2.1.1), encoded by ACS2 [YLR153C].
- 2-oxoglutarate + acetyl-CoA + H2O → CoA + H+ + homocitrate in the nucleus. homocitrate synthase (EC 2.3.3.14), encoded by LYS21 [C5E265_LACTC] or LYS20 [YDL182W].
- AMP + H+ + H2O → ammonium + IMP in the cytoplasm. adenosine monophosphate deaminase (EC 3.5.4.6), encoded by AMD1 [C5DM05_LACTC].
- AMP + ATP → 2 ADP in the cytoplasm. adenylate kinase (EC 2.7.4.3), encoded by FAP7 [C5E211_LACTC] or ADK1 [C5DI74_LACTC].
- adenylo-succinate ⇌ AMP + fumarate in the cytoplasm. adenylosuccinate lyase (EC 4.3.2.2), encoded by ADE13 [C5DBK4_LACTC].
- (N(omega)-L-arginino)succinic acid ⇌ fumarate + L-arginine in the cytoplasm. argininosuccinate lyase (EC 4.3.2.1), encoded by ARG4 [YHR018C].
- fumarate + H2O ⇌ (S)-malate in the cytoplasm. fumarase, cytoplasmic (EC 4.2.1.2), encoded by FUM1 [C5DER4_LACTC].
- H2O + L-arginine → ornithine + urea in the cytoplasm. arginase (EC 3.5.3.1), encoded by CAR1 [C5DGY9_LACTC].
- carbamoyl phosphate + ornithine → H+ + L-citrulline + phosphate in the cytoplasm. ornithine carbamoyltransferase (EC 2.1.3.3), encoded by ARG3 [C5E316_LACTC].
- ATP + L-aspartate + L-citrulline ⇌ (N(omega)-L-arginino)succinic acid + AMP + diphosphate + H+ in the cytoplasm. argininosuccinate synthase (EC 6.3.4.5), encoded by ARG1 [C5DKQ5_LACTC].
- H+ + ornithine → CO2 + putrescine in the cytoplasm. ornithine decarboxylase (EC 4.1.1.17), encoded by SPE1 [C5DFH4_LACTC].
- acetaldehyde + H+ + NADH → ethanol + NAD in the mitochondrion. mitochondrial alcohol dehydrogenase (EC 1.1.1.1), encoded by ADH4 [Lachancea_thermotolerans@Seq_256] or ADH3 [C5DNB7_LACTC].
- 2-methylbutanal + H+ + NADH → 2-methylbutanol + NAD in the mitochondrion. aldehyde dehydrogenase (2-methylbutanol, NAD) (EC 1.1.1.1), encoded by ADH4 [Lachancea_thermotolerans@Seq_256] or ADH3 [C5DNB7_LACTC].
- H+ + NADH + phenylacetaldehyde → 2-phenylethanol + NAD in the cytoplasm. aldehyde dehydrogenase (2-phenylethanol, NAD) (EC 1.1.1.-, 1.1.1.1, 1.1.1.284), encoded by ADH5 [YBR145W] or SFA1 [C5E209_LACTC] or ADH1 [YOL086C].
- H+ + NADH + phenylacetaldehyde → 2-phenylethanol + NAD in the mitochondrion. aldehyde dehydrogenase (2-phenylethanol, NAD) (EC 1.1.1.1), encoded by ADH4 [Lachancea_thermotolerans@Seq_256] or ADH3 [C5DNB7_LACTC].
- H+ + NADPH + phenylacetaldehyde → 2-phenylethanol + NADP(+) in the cytoplasm. aldehyde dehydrogenase (2-phenylethanol, NADP) (EC 1.1.1.2), encoded by ADH7 [C5DHX8_LACTC] or ADH6 [YMR318C].
- acetaldehyde + H2O + NAD → acetate + 2 H+ + NADH in the mitochondrion. aldehyde dehydrogenase (acetylaldehyde, NAD) (EC 1.2.1.5), encoded by ALD4 [YOR374W].
- H2O + indol-3-ylacetaldehyde + NAD → 2 H+ + indole-3-acetate + NADH in the mitochondrion. aldehyde dehydrogenase (indole-3-acetaldehyde, NAD) (EC 1.2.1.5), encoded by ALD4 [YOR374W].
- 3-methylbutanal + H+ + NADH → isoamylol + NAD in the mitochondrion. aldehyde dehydrogenase (isoamyl alcohol, NAD) (EC 1.1.1.1), encoded by ADH4 [Lachancea_thermotolerans@Seq_256] or ADH3 [C5DNB7_LACTC].
- H+ + isobutyraldehyde + NADH → isobutanol + NAD in the mitochondrion. aldehyde dehydrogenase (isobutyl alcohol, NAD) (EC 1.1.1.1), encoded by ADH4 [Lachancea_thermotolerans@Seq_256] or ADH3 [C5DNB7_LACTC].
- H+ + indol-3-ylacetaldehyde + NADH → NAD + tryptophol in the mitochondrion. aldehyde dehydrogenase (tryptophol, NAD) (EC 1.1.1.1), encoded by ADH4 [Lachancea_thermotolerans@Seq_256] or ADH3 [C5DNB7_LACTC].
- 4-aminobutanal + H2O + NAD → gamma-aminobutyrate + 2 H+ + NADH in the mitochondrion. Aminobutyraldehyde dehydrogenase (EC 1.2.1.5), encoded by ALD4 [YOR374W].
- ATP + L-aspartate → 4-phospho-L-aspartate + ADP in the cytoplasm. aspartate kinase (EC 2.7.2.4), encoded by HOM3 [C5DBN1_LACTC].
- 4-phospho-L-aspartate + H+ + NADPH → L-aspartate 4-semialdehyde + NADP(+) + phosphate in the cytoplasm. aspartate-semialdehyde dehydrogenase (EC 1.2.1.11), encoded by HOM2 [C5DMV0_LACTC].
- H+ + L-aspartate 4-semialdehyde + NADH → L-homoserine + NAD in the cytoplasm. homoserine dehydrogenase (NADH) (EC 1.1.1.3), encoded by HOM6 [C5DFS1_LACTC].
- H+ + L-aspartate 4-semialdehyde + NADPH → L-homoserine + NADP(+) in the cytoplasm. homoserine dehydrogenase (NADP) (EC 1.1.1.3), encoded by HOM6 [C5DFS1_LACTC].
- ergosta-5,7,22,24(28)-tetraen-3beta-ol + H+ + NADPH → ergosterol + NADP(+) in the endoplasmic reticulum. C-s24 sterol reductase (EC 1.3.1.71), encoded by ERG4 [C5DHX2_LACTC].
- 4-hydroxybenzoate + nonaprenyl diphosphate ⇌ diphosphate + 2 H+ + nonaprenyl 4-hydroxybenzoate in the cytoplasm. CAAX farnesyltransferase (EC 2.5.1.58), encoded by RAM1 [C5DL64_LACTC] and RAM2 [C5DDF8_LACTC].
- 2 hydrogen peroxide → 2 H2O + oxygen in the cytoplasm. catalase (EC 1.11.1.6), encoded by CTT1 [C5DLD8_LACTC].
- 2 hydrogen peroxide → 2 H2O + oxygen in the peroxisome. catalase (EC 1.11.1.6), encoded by CTA1 [C5DID4_LACTC].
- citrate ⇌ cis-aconitate + H2O in the cytoplasm. citrate to cis-aconitate(3-), cytoplasmic (EC 4.2.1.3), encoded by ACO1 [YLR304C].
- cis-aconitate + H2O ⇌ isocitrate in the cytoplasm. cis-aconitate(3-) to isocitrate (EC 4.2.1.3), encoded by ACO1 [YLR304C].
- hydrogen sulfide + O-acetyl-L-serine → acetate + H+ + L-cysteine in the cytoplasm. cysteine synthase (EC 2.5.1.47, 2.5.1.49), encoded by MET17 [C5DGA4_LACTC].
- formaldehyde + glutathione + NAD → H+ + NADH + S-formylglutathione in the cytoplasm. formaldehyde dehydrogenase (EC 1.1.1.-, 1.1.1.1, 1.1.1.284), encoded by SFA1 [C5E209_LACTC].
- ATP + D-fructose → ADP + D-fructose 6-phosphate + H+ in the cytoplasm. hexokinase (D-fructose:ATP) (EC 2.7.1.1), encoded by YLR446W [C5DFN3_LACTC] or HXK1 [YFR053C] or HXK2 [C5DLG0_LACTC].
- ATP + D-glucose → ADP + D-glucose 6-phosphate + H+ in the cytoplasm. hexokinase (D-glucose:ATP) (EC 2.7.1.1, 2.7.1.2), encoded by YLR446W [C5DFN3_LACTC] or GLK1 [YCL040W] or HXK1 [YFR053C] or HXK2 [C5DLG0_LACTC].
- D-glucose 6-phosphate ⇌ D-glucose 1-phosphate in the cytoplasm. phosphoglucomutase (EC 5.4.2.2), encoded by PGM2 [YMR105C] or PGM1 [C5DGF0_LACTC].
- D-glucose 1-phosphate + H+ + UTP ⇌ diphosphate + UDP-D-glucose in the cytoplasm. UTP-glucose-1-phosphate uridylyltransferase (EC 2.7.7.9), encoded by UGP1 [C5DGQ6_LACTC].
- UDP-D-glucose ⇌ UDP-D-galactose in the cytoplasm. UDPglucose 4-epimerase (EC 5.1.3.2, 5.1.3.3), encoded by GAL10 [C5DBE6_LACTC].
- ATP + D-mannose → ADP + D-mannose 6-phosphate + H+ in the cytoplasm. hexokinase (D-mannose:ATP) (EC 2.7.1.1), encoded by YLR446W [C5DFN3_LACTC] or HXK1 [YFR053C] or HXK2 [C5DLG0_LACTC].
- D-mannose 1-phosphate ⇌ D-mannose 6-phosphate in the cytoplasm. phosphomannomutase (EC 5.4.2.8), encoded by SEC53 [C5DNR1_LACTC].
- isocitrate + NADP(+) → 2-oxoglutarate + CO2 + NADPH in the peroxisome. isocitrate dehydrogenase (NADP+), peroxisomal (EC 1.1.1.42), encoded by IDP3 [YNL009W].
- 2-oxoglutarate + L-aspartate ⇌ L-glutamate + oxaloacetate in the peroxisome. aspartate transaminase (EC 2.6.1.1), encoded by AAT2 [C5DGC6_LACTC].
- 3-(4-hydroxyphenyl)pyruvate + L-glutamate → 2-oxoglutarate + L-tyrosine in the peroxisome. tyrosine transaminase (EC 2.6.1.1), encoded by AAT2 [C5DGC6_LACTC].
- 2-oxoglutarate + erythro-4-hydroxy-L-glutamic acid → 4-hydroxy-2-oxoglutarate + L-glutamate in the peroxisome. L-erythro-4-hydroxyglutamate:2-oxoglutarate aminotransferase (EC 2.6.1.1), encoded by AAT2 [C5DGC6_LACTC].
- (S)-malate + NAD ⇌ H+ + NADH + oxaloacetate in the peroxisome. malate dehydrogenase, peroxisomal (EC 1.1.1.37), encoded by MDH3 [C5DI45_LACTC].
- ATP + CoA + itaconate ⇌ ADP + itaconyl-CoA + phosphate in the mitochondrion. itaconate-CoA ligase (ADP-forming) (EC 6.2.1.5), encoded by LSC2 [C5E1Z5_LACTC] and LSC1 [C5DLP8_LACTC].
- L-allothreonine → acetaldehyde + L-glycine in the cytoplasm. L-allo-threonine aldolase (EC 4.1.2.48), encoded by GLY1 [C5DDR4_LACTC].
- 1-pyrroline-3-hydroxy-5-carboxylic acid + 2 H+ + NADPH → L-proline + NADP(+) in the cytoplasm. L-hydroxyproline reductase (NADP) (EC 1.5.1.2), encoded by PRO3 [C5DJQ4_LACTC].
- L-threonine → 2-oxobutanoate + ammonium in the cytoplasm. L-threonine deaminase (EC 4.3.1.17, 4.3.1.19), encoded by CHA1 [C5DJY9_LACTC].
- L-threonine → 2-oxobutanoate + ammonium in the mitochondrion. L-threonine deaminase (EC 4.3.1.19), encoded by ILV1 [C5DCQ0_LACTC].
- 2-oxobutanoate + H+ + pyruvate → (S)-2-acetyl-2-hydroxybutanoate + CO2 in the mitochondrion. 2-aceto-2-hydroxybutanoate synthase (EC 2.2.1.6), encoded by (ILV6 [C5E3D1_LACTC] and ILV2 [C5DGD9_LACTC]) or ILV2 [C5DGD9_LACTC].
- (S)-2-acetyl-2-hydroxybutanoate + H+ + NADPH → (2R,3R)-2,3-dihydroxy-3-methylpentanoate + NADP(+) in the mitochondrion. ketol-acid reductoisomerase (2-aceto-2-hydroxybutanoate) (EC 1.1.1.86), encoded by ILV5 [C5DNI3_LACTC].
- (2R,3R)-2,3-dihydroxy-3-methylpentanoate → (S)-3-methyl-2-oxopentanoate + H2O in the mitochondrion. dihydroxy-acid dehydratase (2,3-dihydroxy-3-methylpentanoate) (EC 4.2.1.9), encoded by ILV3 [C5DCB1_LACTC].
- (S)-2,3-epoxysqualene → lanosterol in the cytoplasm. lanosterol synthase (EC 5.4.99.7), encoded by ERG7 [C5E3M7_LACTC].
- 2 H+ + lanosterol + 3 NADPH + 3 oxygen → 4,4-dimethyl-5alpha-cholesta-8,14,24-trien-3beta-ol + formate + 4 H2O + 3 NADP(+) in the cytoplasm. cytochrome P450 lanosterol 14-alpha-demethylase (NADP) (EC 1.14.13.70, 1.6.2.4), encoded by ERG11 [C5DM14_LACTC] and NCP1 [C5DM76_LACTC].
- 4,4-dimethyl-5alpha-cholesta-8,14,24-trien-3beta-ol + H+ + NADPH → 14-demethyllanosterol + NADP(+) in the cytoplasm. C-14 sterol reductase (EC 1.3.1.70), encoded by ERG24 [C5DEH6_LACTC].
- 14-demethyllanosterol + 3 H+ + 3 NADPH + 3 oxygen → 4beta-methylzymosterol-4alpha-carboxylic acid + 4 H2O + 3 NADP(+) in the cytoplasm. C-4 sterol methyl oxidase (4,4-dimethylzymosterol) (EC 1.14.13.72), encoded by ERG25 [C5DF95_LACTC].
- 4beta-methylzymosterol-4alpha-carboxylic acid + NAD → 3-dehydro-4-methylzymosterol + CO2 + H+ + NADH in the cytoplasm. C-3 sterol dehydrogenase (4-methylzymosterol) (EC 1.1.1.170), encoded by ERG26 [C5DHZ1_LACTC].
- 3-dehydro-4-methylzymosterol + H+ + NADPH → 4alpha-methylzymosterol + NADP(+) in the cytoplasm. C-3 sterol keto reductase (4-methylzymosterol) (EC 1.1.1.270), encoded by ERG27 [C5DN00_LACTC].
- 4alpha-methylzymosterol + H+ + NADPH + oxygen → H2O + NADP(+) + zymosterol intermediate 1a in the cytoplasm. C-4 methyl sterol oxidase (EC 1.14.13.72), encoded by ERG25 [C5DF95_LACTC].
- H+ + NADPH + oxygen + zymosterol intermediate 1a → 2 H2O + NADP(+) + zymosterol intermediate 1b in the cytoplasm. C-4 methyl sterol oxidase (EC 1.14.13.72), encoded by ERG25 [C5DF95_LACTC].
- H+ + NADPH + oxygen + zymosterol intermediate 1b → H2O + NADP(+) + zymosterol intermediate 1c in the cytoplasm. C-4 methyl sterol oxidase (EC 1.14.13.72), encoded by ERG25 [C5DF95_LACTC].
- ATP + dADP → ADP + dATP in the cytoplasm. nucleoside diphosphate kinase (EC 2.7.4.6), encoded by YNK1 [C5DCL3_LACTC].
- ATP + dCDP → ADP + dCTP in the cytoplasm. nucleoside diphosphate kinase (EC 2.7.4.6), encoded by YNK1 [C5DCL3_LACTC].
- ATP + dGDP → ADP + dGTP in the cytoplasm. nucleoside diphosphate kinase (EC 2.7.4.6), encoded by YNK1 [C5DCL3_LACTC].
- ATP + dTDP → ADP + dTTP in the cytoplasm. nucleoside diphosphate kinase (EC 2.7.4.6), encoded by YNK1 [C5DCL3_LACTC].
- ATP + GDP → ADP + GTP in the cytoplasm. nucleoside diphosphate kinase (EC 2.7.4.6), encoded by YNK1 [C5DCL3_LACTC].
- ATP + IDP → ADP + ITP in the cytoplasm. nucleoside diphosphate kinase (EC 2.7.4.6), encoded by YNK1 [C5DCL3_LACTC].
- ATP + dIDP ⇌ ADP + dITP in the cytoplasm. nucleoside diphosphate kinase (EC 2.7.4.6), encoded by YNK1 [C5DCL3_LACTC].
- ATP + dUDP ⇌ ADP + dUTP in the cytoplasm. nucleoside diphosphate kinase (EC 2.7.4.6), encoded by YNK1 [C5DCL3_LACTC].
- ATP + UDP → ADP + UTP in the cytoplasm. nucleoside-diphosphate kinase (ATP:UDP) (EC 2.7.4.6), encoded by YNK1 [C5DCL3_LACTC].
- H+ + N-acetyl-alpha-D-glucosamine 1-phosphate + UTP ⇌ diphosphate + UDP-N-acetyl-alpha-D-glucosamine in the cytoplasm. UDP-N-acetylglucosamine diphosphorylase (EC 2.7.7.23), encoded by QRI1 [C5DL46_LACTC].
- ATP + L-aspartate + phosphoribosyl-carboxy-aminoimidazole → 5'-phosphoribosyl-4-(N-succinocarboxamide)-5-aminoimidazole + ADP + H+ + phosphate in the cytoplasm. phosphoribosyl amino imidazolesuccinocarbozamide synthetase (EC 6.3.2.6), encoded by ADE1 [C5DIY2_LACTC].
- 5'-phosphoribosyl-4-(N-succinocarboxamide)-5-aminoimidazole → AICAR + fumarate in the cytoplasm. adenylosuccinate lyase (AICAR) (EC 4.3.2.2), encoded by ADE13 [C5DBK4_LACTC].
- FAD + L-proline → 1-pyrroline-5-carboxylate + FADH2 in the mitochondrion. proline oxidase (NAD) (EC 1.5.5.2), encoded by PUT1 [C5DMU1_LACTC].
- 1-pyrroline-5-carboxylate + 2 H+ + NADPH → L-proline + NADP(+) in the cytoplasm. pyrroline-5-carboxylate reductase (EC 1.5.1.2), encoded by PRO3 [C5DJQ4_LACTC].
- CoA + NAD + pyruvate → acetyl-CoA + CO2 + NADH in the mitochondrion. pyruvate dehydrogenase (EC 1.2.4.1, 1.8.1.4, 2.3.1.12), encoded by PDB1 [C5E2N9_LACTC] and PDA1 [C5DN45_LACTC] and LPD1 [C5DBI9_LACTC] and PDX1 [C5DCC4_LACTC] and LAT1 [C5DMH5_LACTC].
- H+ + NADH + oxygen + squalene → (S)-2,3-epoxysqualene + H2O + NAD in the endoplasmic reticulum. squalene epoxidase (NAD) (EC 1.14.14.17), encoded by ERG1 [C5DCK4_LACTC].
- H+ + NADPH + oxygen + squalene → (S)-2,3-epoxysqualene + H2O + NADP(+) in the endoplasmic reticulum. squalene epoxidase (NADP) (EC 1.14.14.17), encoded by ERG1 [C5DCK4_LACTC].
- ATP + H+ + sulphate → 5'-adenylyl sulfate + diphosphate in the cytoplasm. sulfate adenylyltransferase (EC 2.7.7.4), encoded by MET3 [C5DCC5_LACTC].
- 5,10-methenyl-THF + H2O → 5-formyltetrahydrofolic acid + H+ in the mitochondrion. tetrahydrofolate aminomethyltransferase (EC 1.4.4.2, 1.8.1.4, 2.1.2.10), encoded by GCV3 [C5DFY8_LACTC] and GCV1 [C5DEC3_LACTC] and LPD1 [C5DBI9_LACTC] and GCV2 [C5E278_LACTC].
- L-threonine → acetaldehyde + L-glycine in the cytoplasm. threonine aldolase (EC 4.1.2.48), encoded by GLY1 [C5DDR4_LACTC].
- H+ + NADPH + acetoacetyl-ACP → NADP(+) + 3-hydroxybutanoyl-ACP in the mitochondrion. 3-oxoacyl-ACP reductase (3-hydroxybutanoyl-ACP) (EC 1.1.1.100), encoded by OAR1 [C5DGU8_LACTC].
- H+ + NADPH + 3-oxo-hexanoyl-ACP → NADP(+) + 3-hydroxyhexanoyl-ACP in the mitochondrion. 3-oxoacyl-ACP reductase (3-hydroxyhexanoyl-ACP) (EC 1.1.1.100), encoded by OAR1 [C5DGU8_LACTC].
- H+ + NADPH + 3-oxo-octanoyl-ACP → NADP(+) + 3-hydroxyoctanoyl-ACP in the mitochondrion. 3-oxoacyl-ACP reductase (3-hydroxyoctanoyl-ACP) (EC 1.1.1.100), encoded by OAR1 [C5DGU8_LACTC].
- CoA + acetoacetyl-CoA → 2 acetyl-CoA in the peroxisome. acetyl-CoA C-acyltransferase (acetyl-CoA) (EC 2.3.1.16), encoded by POT1 [C5DH19_LACTC].
- CoA + 3-oxohexanoyl-CoA → acetyl-CoA + butanoyl-CoA in the peroxisome. acetyl-CoA C-acyltransferase (butanoyl-CoA) (EC 2.3.1.16), encoded by POT1 [C5DH19_LACTC].
- CoA + 3-oxooctanoyl-CoA → acetyl-CoA + hexanoyl-CoA in the peroxisome. acetyl-CoA C-acyltransferase (hexanoyl-CoA) (EC 2.3.1.16), encoded by POT1 [C5DH19_LACTC].
- CoA + 3-oxoicosanoyl-CoA → acetyl-CoA + stearoyl-CoA in the peroxisome. acetyl-CoA C-acyltransferase (stearoyl-CoA) (EC 2.3.1.16), encoded by POT1 [C5DH19_LACTC].
- CoA + 3-oxodocosanoyl-CoA → acetyl-CoA + icosanoyl-CoA in the peroxisome. acetyl-CoA C-acyltransferase (icosanoyl-CoA) (EC 2.3.1.16), encoded by POT1 [C5DH19_LACTC].
- CoA + 3-oxotetracosanoyl-CoA → acetyl-CoA + docosanoyl-CoA in the peroxisome. acetyl-CoA C-acyltransferase (docosanoyl-CoA) (EC 2.3.1.16), encoded by POT1 [C5DH19_LACTC].
- CoA + 3-oxo-cis-hexadec-9-enoyl-CoA → acetyl-CoA + cis-tetradec-7-enoyl-CoA in the peroxisome. acetyl-CoA C-acyltransferase (cis-tetradec-7-enoyl-CoA) (EC 2.3.1.16), encoded by POT1 [C5DH19_LACTC].
- CoA + 3-oxo-cis-tetradec-7-enoyl-CoA → acetyl-CoA + cis-dodec-5-enoyl-CoA in the peroxisome. acetyl-CoA C-acyltransferase (cis-dodec-5-enoyl-CoA) (EC 2.3.1.16), encoded by POT1 [C5DH19_LACTC].
- CoA + 3-oxo-cis-dodec-5-enoyl-CoA → acetyl-CoA + cis-dec-3-enoyl-CoA in the peroxisome. acetyl-CoA C-acyltransferase (cis-dec-3-enoyl-CoA) (EC 2.3.1.16), encoded by POT1 [C5DH19_LACTC].
- CoA + 3-oxo-cis-octadec-9-enoyl-CoA → acetyl-CoA + cis-hexadec-7-enoyl-CoA in the peroxisome. acetyl-CoA C-acyltransferase (cis-hexadec-7-enoyl-CoA) (EC 2.3.1.16), encoded by POT1 [C5DH19_LACTC].
- CoA + 3-oxo-cis-hexadec-7-enoyl-CoA → acetyl-CoA + cis-tetradec-5-enoyl-CoA in the peroxisome. acetyl-CoA C-acyltransferase (cis-tetradec-5-enoyl-CoA) (EC 2.3.1.16), encoded by POT1 [C5DH19_LACTC].
- CoA + 3-oxo-cis-tetradec-5-enoyl-CoA → acetyl-CoA + cis-dodec-3-enoyl-CoA in the peroxisome. acetyl-CoA C-acyltransferase (cis-dodec-3-enoyl-CoA) (EC 2.3.1.16), encoded by POT1 [C5DH19_LACTC].